Protoporphyrin-IX biosynthesis in Oceanicella actignis

Class: Porphyrin-containing compound metabolism. Proteins placed by automatic annotation (unreviewed entries).

Sub-pathway: 5-aminolevulinate from glycine
Step 1 of 1: 5-aminolevulinate synthase (EC 2.3.1.37). Genes: SAMN05216200_10288 (A0A1M7S9J4)
  succinyl-CoA + glycine + H(+) = 5-aminolevulinate + CO2 + CoA [RHEA:12921]

Sub-pathway: coproporphyrinogen-III from 5-aminolevulinate
Step 1 of 4: porphobilinogen synthase (EC 4.2.1.24). Genes: SAMN05216200_10255 (A0A1M7S933)
  2 5-aminolevulinate = porphobilinogen + 2 H2O + H(+) [RHEA:24064]
Step 2 of 4: hydroxymethylbilane synthase (EC 2.5.1.61). Genes: hemC (SAMN05216200_10679, A0A1M7TFN6)
  4 porphobilinogen + H2O = hydroxymethylbilane + 4 NH4(+) [RHEA:13185]
Step 4 of 4: uroporphyrinogen decarboxylase (EC 4.1.1.37). Genes: hemE (SAMN05216200_10446, A0A1M7T297)
  uroporphyrinogen III + 4 H(+) = coproporphyrinogen III + 4 CO2 [RHEA:19865]

Sub-pathway: protoporphyrinogen-IX from coproporphyrinogen-III (AdoMet route)
Step 1 of 1: coproporphyrinogen dehydrogenase (EC 1.3.98.3). Genes: SAMN05216200_10766 (A0A1M7TJT7)
  coproporphyrinogen III + 2 S-adenosyl-L-methionine = protoporphyrinogen IX + 2 5'-deoxyadenosine + 2 L-methionine + 2 CO2 [RHEA:15425]

Sub-pathway: protoporphyrin-IX from protoporphyrinogen-IX
Step 1 of 1. Genes: SAMN05216200_10447 (A0A1M7T2B0)
  protoporphyrinogen IX + 3 A = protoporphyrin IX + 3 AH2 [RHEA:62000]
